Biotin metabolism - Styela clava (leathery sea squirt)
KEGG pathway sclv00780
Organism: Styela clava (leathery sea squirt) (Eukaryotes > Animals > other Chordates > Tunicates)
Derived from the reference map by orthology, which does not show that the pathway is active here.
Class: Metabolism > Metabolism of cofactors and vitamins

Biotin (vitamin H or vitamin B7) is the essential cofactor of biotin-dependent carboxylases, such as pyruvate carboxylase and acetyl-CoA carboxylase. Mammals cannot synthesize biotin, while in bacteria, fungi, and plants it is synthesized from pimelate thioester through different pathways. In E. coli and many organisms, pimelate thioester is derived from malonyl-ACP. The pathway starts with the methylation to malonyl-ACP methyl ester, followed by the fatty acid chain elongation cycle to form pimeloyl-ACP methyl ester, which is then demethylated to form pimeloyl-ACP. Pimeloyl-ACP is converted to biotin through the final four steps in the biotin bicyclic ring assembly, which are conserved among biotin-producing organisms. In B. subtilis, biotin is derived from pimeloyl-ACP formed by oxidative cleavage of long-chain acyl-ACPs. Some bacteria synthesize biotin from pimeloyl-CoA derived from pimelate. Biotin is covalently attached to biotin-dependent carboxylase by biotin protein ligase, also known as holocarboxylase synthase in mammals, to form an active holocarboxylase. After degradation of the biotinylated carboxylase into biocytin, it is further degraded by biotinidase to release free biotin, which is recycled in holocarboxylase synthesis. Biotin is catabolized by beta-oxidation of the valeric acid side chain or oxidation of sulfur in the heterocyclic ring.

Reactions
  Malonyl-[acp] methyl ester => 3-Ketoglutaryl-[acp] methyl ester. Malonyl-[acp] methyl ester + Malonyl-[acyl-carrier protein] <=> 3-Ketoglutaryl-[acp] methyl ester + CO2 + Acyl-carrier protein (R10115, EC 2.3.1.179). Catalysed by 3-oxoacyl-[acyl-carrier-protein] synthase II: 120338687.
  Glutaryl-[acp] methyl ester => 3-Ketopimeloyl-[acp] methyl ester. Glutaryl-[acp] methyl ester + Malonyl-[acyl-carrier protein] <=> 3-Ketopimeloyl-[acp] methyl ester + CO2 + Acyl-carrier protein (R10119, EC 2.3.1.179). Catalysed by 3-oxoacyl-[acyl-carrier-protein] synthase II: 120338687.
  Biotin => Biotinyl-5'-AMP. ATP + Biotin <=> Diphosphate + Biotinyl-5'-AMP (R01074, EC 6.3.4.10, 6.3.4.11, 6.3.4.15, 6.3.4.9). Catalysed by biotin---protein ligase: 120336784.
  Biotinyl-5'-AMP => Holo-[carboxylase]. Biotinyl-5'-AMP + Apo-[carboxylase] <=> AMP + Holo-[carboxylase] (R05145, EC 6.3.4.10, 6.3.4.11, 6.3.4.15, 6.3.4.9). Catalysed by biotin---protein ligase: 120336784.
